EMBL GEMs Angelakisella massiliensis Marseille P3217: Transport, Outer Membrane Porin
Organism: Angelakisella massiliensis Marseille P3217
63 reactions and 2 genes.
The model file names no subsystems; reactions are grouped by the subsystem or pathway that their identifiers have in BiGG, VMH, KEGG or MetaCyc, so a group may be only a fragment of its pathway.

1. 3 hydroxyphenylacetic acid transport via diffusion extracellular to periplasm
   3 Hydroxyphenylacetic acid [extracellular space] <=> 3 Hydroxyphenylacetic acid [periplasm]
   Genes: WP_071432905.1

2. LalaDgluMdap (tripeptide) transport via diffusion (extracellular to periplasm)
   L-alanine-D-glutamate-meso-2,6-diaminoheptanedioate [extracellular space] <=> L-alanine-D-glutamate-meso-2,6-diaminoheptanedioate [periplasm]

3. Acetate transport via diffusion (extracellular to periplasm)
   Acetate [extracellular space] <=> Acetate [periplasm]
   Genes: WP_071435162.1

4. Agmatine transport via diffusion (extracellular to periplasm)
   Agmatine [extracellular space] <=> Agmatine [periplasm]

5. GlcNAc-anhMurNAc transport via diffusion (extracellular to periplasm)
   N-Acetyl-D-glucosamine(anhydrous)N-Acetylmuramic acid [extracellular space] <=> N-Acetyl-D-glucosamine(anhydrous)N-Acetylmuramic acid [periplasm]

6. L-arginine transport via diffusion (extracellular to periplasm)
   L-Arginine [extracellular space] <=> L-Arginine [periplasm]

7. L-asparagine transport via diffusion (extracellular to periplasm)
   L-Asparagine [extracellular space] <=> L-Asparagine [periplasm]

8. L-aspartate transport via diffusion (extracellular to periplasm)
   L-Aspartate [extracellular space] <=> L-Aspartate [periplasm]

9. Butyrate transport via diffusion (extracellular to periplasm)
   Butyrate (n-C4:0) [extracellular space] <=> Butyrate (n-C4:0) [periplasm]
   Genes: WP_071435162.1

10. Calcium (Ca+2) transport via diffusion (extracellular to periplasm), EC 3.6.3.8
   Calcium [extracellular space] <=> Calcium [periplasm]
   Genes: WP_071435162.1

11. Cadmium (Cd+2) transport via diffusion (extracellular to periplasm)
   Cadmium [extracellular space] <=> Cadmium [periplasm]
   Genes: WP_071435162.1

12. L-Cysteinylglycine transport via diffusion (extracellular to periplasm)
   Cys-Gly [extracellular space] <=> Cys-Gly [periplasm]

13. Citrate transport via diffusion (extracellular to periplasm)
   Citrate [extracellular space] <=> Citrate [periplasm]

14. Chloride (Cl-1) transport via diffusion (extracellular to periplasm)
   Chloride [extracellular space] <=> Chloride [periplasm]
   Genes: WP_071435162.1

15. CO2 transport via diffusion (extracellular to periplasm)
   CO2 [extracellular space] <=> CO2 [periplasm]
   Genes: WP_071435162.1

16. Cobalt (Co+2) transport via diffusion (extracellular to periplasm)
   Co2+ [extracellular space] <=> Co2+ [periplasm]
   Genes: WP_071435162.1

17. Cytosine transport via diffusion (extracellular to periplasm)
   Cytosine [extracellular space] <=> Cytosine [periplasm]

18. Copper (Cu+2) transport via diffusion (extracellular to periplasm)
   Cu2+ [extracellular space] <=> Cu2+ [periplasm]
   Genes: WP_071435162.1

19. D-arabinose transport via diffusion (extracellular to periplasm)
   D Arabinose [extracellular space] <=> D Arabinose [periplasm]
   Genes: WP_071432905.1

20. Decanoate transport via diffusion (extracellular to periplasm)
   Decanoate (n-C10:0) [extracellular space] <=> Decanoate (n-C10:0) [periplasm]

21. Ethanol transport via diffusion (extracellular to periplasm)
   Ethanol [extracellular space] <=> Ethanol [periplasm]
   Genes: WP_071435162.1

22. Iron (II) transport via diffusion (extracellular to periplasm)
   Fe2+ [extracellular space] <=> Fe2+ [periplasm]
   Genes: WP_071435162.1

23. Iron (III) transport via diffusion (extracellular to periplasm)
   Fe3+ [extracellular space] <=> Fe3+ [periplasm]
   Genes: WP_071435162.1

24. Formamide transport via diffusion extracellular to periplasm
   Formamide [extracellular space] <=> Formamide [periplasm]

25. Fructoselysine transporter via diffusion (extracellular)
   Fructoselysine [extracellular space] <=> Fructoselysine [periplasm]

26. D-fructose transport via diffusion (extracellular to periplasm)
   D-Fructose [extracellular space] <=> D-Fructose [periplasm]

27. D-fructuronate transport via diffusion (extracellular)
   D-Fructuronate [extracellular space] <=> D-Fructuronate [periplasm]

28. D-galactose transport via diffusion (extracellular to periplasm)
   D-Galactose [extracellular space] <=> D-Galactose [periplasm]

29. D-galacturonate transport via diffusion (extracellular to periplasm)
   D-Galacturonate [extracellular space] <=> D-Galacturonate [periplasm]
   Genes: WP_071435162.1

30. D-gluconate transport via diffusion (extracellular to periplasm)
   D-Gluconate [extracellular space] <=> D-Gluconate [periplasm]

31. Glucose transport via diffusion (extracellular to periplasm)
   D-Glucose [extracellular space] <=> D-Glucose [periplasm]

32. D-glucuronat transport via diffusion (extracellular to periplasm)
   D-Glucuronate [extracellular space] <=> D-Glucuronate [periplasm]
   Genes: WP_071435162.1

33. L-glutamine transport via diffusion (extracellular to periplasm)
   L-Glutamine [extracellular space] <=> L-Glutamine [periplasm]

34. L-glutamate transport via diffusion (extracellular to periplasm)
   L-Glutamate [extracellular space] <=> L-Glutamate [periplasm]

35. Glycerol transport via diffusion (extracellular to periplasm)
   Glycerol [extracellular space] <=> Glycerol [periplasm]
   Genes: WP_071435162.1

36. H2O transport via diffusion (extracellular to periplasm)
   H2O [extracellular space] <=> H2O [periplasm]
   Genes: WP_071435162.1 (can also be spontaneous)

37. Hydrogen transport via diffusion (extracellular to periplasm)
   H2 [extracellular space] <=> H2 [periplasm]
   Genes: WP_071435162.1

38. Proton transport via diffusion (extracellular to periplasm)
   H+ [extracellular space] <=> H+ [periplasm]
   Genes: WP_071435162.1

39. Hypoxanthine transport via diffusion (extracellular to periplasm)
   Hypoxanthine [extracellular space] <=> Hypoxanthine [periplasm]
   Genes: WP_071435162.1

40. Citrate transport via diffusion extracellular to periplasm
   Isocitrate [extracellular space] <=> Isocitrate [periplasm]

41. L-isoleucine transport via diffusion (extracellular to periplasm)
   L-Isoleucine [extracellular space] <=> L-Isoleucine [periplasm]
   Genes: WP_071435162.1

42. Potassium transport via diffusion (extracellular to periplasm)
   Potassium [extracellular space] <=> Potassium [periplasm]
   Genes: WP_071435162.1

43. L-leucine transport via diffusion (extracellular to periplasm)
   L-Leucine [extracellular space] <=> L-Leucine [periplasm]
   Genes: WP_071435162.1

44. Lipoate transport via diffusion (extracellular to periplasm)
   Lipoate [extracellular space] <=> Lipoate [periplasm]

45. Melibiose transport via diffusion (extracellular to periplasm)
   Melibiose [extracellular space] <=> Melibiose [periplasm]

46. Methanol transport via diffusion (extracellular to periplasm)
   Methanol [extracellular space] <=> Methanol [periplasm]
   Genes: WP_071435162.1

47. Magnesium (Mg+2) transport via diffusion (extracellular to periplasm)
   Magnesium [extracellular space] <=> Magnesium [periplasm]
   Genes: WP_071435162.1

48. Manganese (Mn+2) transport via diffusion (extracellular to periplasm)
   Mn2+ [extracellular space] <=> Mn2+ [periplasm]
   Genes: WP_071435162.1

49. Sodium transport via diffusion (extracellular to periplasm)
   Sodium [extracellular space] <=> Sodium [periplasm]
   Genes: WP_071435162.1

50. Ammonia transport via diffusion (extracellular to periplasm)
   Ammonium [extracellular space] <=> Ammonium [periplasm]
   Genes: WP_071435162.1 (can also be spontaneous)

51. Nickel transport via diffusion (extracellular to periplasm)
   Nickel [extracellular space] <=> Nickel [periplasm]
   Genes: WP_071435162.1

52. Nitrite transport via diffusion (extracellular to periplasm)
   Nitrite [extracellular space] <=> Nitrite [periplasm]
   Genes: WP_071435162.1

53. Nitrate transport via diffusion (extracellular to periplasm)
   Nitrate [extracellular space] <=> Nitrate [periplasm]
   Genes: WP_071435162.1

54. Octanoate transport via diffusion (extracellular to periplasm)
   Octanoate (n-C8:0) [extracellular space] <=> Octanoate (n-C8:0) [periplasm]

55. Phosphate transport via diffusion (extracellular to periplasm)
   Phosphate [extracellular space] <=> Phosphate [periplasm]
   Genes: WP_071435162.1

56. Propionate transport via diffusion
   Propionate (n-C3:0) [extracellular space] <=> Propionate (n-C3:0) [periplasm]
   Genes: WP_071435162.1

57. Pyruvate transport via diffusion (extracellular to periplasm)
   Pyruvate [extracellular space] <=> Pyruvate [periplasm]
   Genes: WP_071435162.1

58. Raffinose transport transport via diffusion extracellular to periplasm
   Raffinose [extracellular space] <=> Raffinose [periplasm]
   Genes: WP_071432905.1

59. Ribose transport via diffusion (extracellular to periplasm)
   D-Ribose [extracellular space] <=> D-Ribose [periplasm]

60. Sulfate transport via diffusion (extracellular to periplasm)
   Sulfate [extracellular space] <=> Sulfate [periplasm]
   Genes: WP_071435162.1

61. L-valine transport via diffusion (extracellular to periplasm)
   L-Valine [extracellular space] <=> L-Valine [periplasm]
   Genes: WP_071435162.1

62. L-xylulose transport via diffusion (extracellular to periplasm)
   L-Xylulose [extracellular space] <=> L-Xylulose [periplasm]

63. Zinc (Zn+2) transport via diffusion (extracellular to periplasm)
   Zinc [extracellular space] <=> Zinc [periplasm]
   Genes: WP_071435162.1